C5-Branched dibasic acid metabolism - Pontimicrobium sp. SW4
KEGG pathway pons00660
Organism: Pontimicrobium sp. SW4 (Prokaryotes > Bacteria > Bacteroidota > Pontimicrobium)
The steps and any description are KEGG's general ones. This genome's genes are matched to them by orthology.
Only part of this genome's gene assignments is listed here.
Class: Metabolism > Carbohydrate metabolism

## Reactions
- Itaconate <=> Itaconyl-CoA. ATP + Itaconate + CoA <=> ADP + Orthophosphate + Itaconyl-CoA (R02404, EC 6.2.1.5). Catalysed by succinyl-CoA synthetase alpha subunit: sucD (ABGB03_06485); succinyl-CoA synthetase beta subunit: sucC (ABGB03_03425).
